L-proline biosynthesis in Desulfocucumis palustris

Class: Amino-acid biosynthesis. Proteins placed by automatic annotation (unreviewed entries).

Sub-pathway: L-glutamate 5-semialdehyde from L-glutamate
Step 1 of 2: glutamate 5-kinase (EC 2.7.2.11). Genes: proB (DCCM_1990, A0A2L2XB43)
  L-glutamate + ATP = L-glutamyl 5-phosphate + ADP [RHEA:14877]

Sub-pathway: L-proline from L-glutamate 5-semialdehyde
Step 1 of 1: pyrroline-5-carboxylate reductase (EC 1.5.1.2). Genes: proC (DCCM_2382, A0A2L2XC59)
  L-proline + NADP(+) = (S)-1-pyrroline-5-carboxylate + NADPH + 2 H(+) [RHEA:14109]
  L-proline + NAD(+) = (S)-1-pyrroline-5-carboxylate + NADH + 2 H(+) [RHEA:14105]
